MapMan bin: Cell cycle organisation > cell cycle control > cyclin-dependent regulation > cyclin activities > cyclin (CYCH)
Species: Vaccinium macrocarpon
Database: MapMan bin assignment (PLAZA 5.0)
Identifier: 13.1.1.1.5
Parent bin: Cell cycle organisation > cell cycle control > cyclin-dependent regulation > cyclin activities

Genes assigned to this bin (1):
- vmacro04578
